Organism: Candidatus Profftia tarda. Proteins placed by automatic annotation (unreviewed entries).

Sub-pathway: UDP-N-acetyl-alpha-D-glucosamine from N-acetyl-alpha-D-glucosamine 1-phosphate
Step 1 of 1: UDP-N-acetylglucosamine diphosphorylase (EC 2.7.7.23); glucosamine-1-phosphate N-acetyltransferase (EC 2.3.1.157). Genes: glmU (PROFFT_A_01570, A0A8E4F137)
  N-acetyl-alpha-D-glucosamine 1-phosphate + UTP + H(+) = UDP-N-acetyl-alpha-D-glucosamine + diphosphate [RHEA:13509]
  alpha-D-glucosamine 1-phosphate + acetyl-CoA = N-acetyl-alpha-D-glucosamine 1-phosphate + CoA + H(+) [RHEA:13725]

Pathway: UDP-N-acetyl-alpha-D-glucosamine biosynthesis (nucleotide-sugar biosynthesis) in Candidatus Profftia tarda.
